A KEGG organism pathway
Organism: Nitrosospira sp. NRS527 (Prokaryotes > Bacteria > Betaproteobacteria > Nitrosospira)
The steps and any description are KEGG's general ones. This genome's genes are matched to them by orthology.

## Reaction sequence 1 (genes listed for only part of it)
(1) D-Ribulose 1,5-bisphosphate => 2-Phosphoglycolate + 3-Phospho-D-glycerate. D-Ribulose 1,5-bisphosphate + Oxygen <=> 3-Phospho-D-glycerate + 2-Phosphoglycolate (R03140, EC 4.1.1.39). Catalysed by ribulose-bisphosphate carboxylase large chain: NNRS527_00692; ribulose-bisphosphate carboxylase small chain: NNRS527_00691.
(2) 2-Phosphoglycolate => Glycolate. 2-Phosphoglycolate + H2O <=> Glycolate + Orthophosphate (R01334, EC 3.1.3.18). Catalysed by phosphoglycolate phosphatase: NNRS527_02529.
(3) Glycolate + Oxygen <=> Glyoxylate + Hydrogen peroxide (R00475, EC 1.1.3.15). Catalysed by glycolate dehydrogenase FAD-linked subunit: NNRS527_00139; glycolate dehydrogenase FAD-binding subunit: NNRS527_00140; glycolate dehydrogenase iron-sulfur subunit: NNRS527_00141.
(4) Hydrogen peroxide => Oxygen. 2 Hydrogen peroxide <=> Oxygen + 2 H2O (R00009, EC 1.11.1.6). Catalysed by catalase: NNRS527_01654.
(5) From the product of step 3: Glyoxylate + L-Glutamate => 2-Oxoglutarate + Glycine. Glycine + 2-Oxoglutarate <=> Glyoxylate + L-Glutamate (R00372, EC 2.6.1.44). Catalysed by alanine-glyoxylate transaminase / serine-glyoxylate transaminase / serine-pyruvate transaminase: NNRS527_00265.
Alternative to step 5: Glyoxylate => Glycine. L-Alanine + Glyoxylate <=> Pyruvate + Glycine (R00369, EC 2.6.1.44). Catalysed by alanine-glyoxylate transaminase / serine-glyoxylate transaminase / serine-pyruvate transaminase: NNRS527_00265.
(6) Glycine => L-Serine. 5,10-Methylenetetrahydrofolate + Glycine + H2O <=> Tetrahydrofolate + L-Serine (R00945, EC 2.1.2.1). Catalysed by glycine hydroxymethyltransferase: NNRS527_00004.
(7) L-Serine + Glyoxylate <=> Hydroxypyruvate + Glycine (R00588, EC 2.6.1.45). Catalysed by alanine-glyoxylate transaminase / serine-glyoxylate transaminase / serine-pyruvate transaminase: NNRS527_00265.
(8) Hydroxypyruvate => D-Glycerate. D-Glycerate + NAD+ <=> Hydroxypyruvate + NADH + H+ (R01388, EC 1.1.1.29). Catalysed by glycerate dehydrogenase: NNRS527_02038.
(9) D-Glycerate => 3-Phospho-D-glycerate. Reaction R01514. No gene is listed for this step.
(10) From the product of step 7: Glycine => Ammonia. Glycine + Tetrahydrofolate + NAD+ <=> 5,10-Methylenetetrahydrofolate + Ammonia + CO2 + NADH + H+ (R01221, EC 1.4.1.27). Catalysed by glycine cleavage system P protein (glycine dehydrogenase) subunit 1: NNRS527_00184; glycine cleavage system P protein (glycine dehydrogenase) subunit 2: NNRS527_00182; dihydrolipoyl dehydrogenase: NNRS527_00502, NNRS527_00842, NNRS527_02223; glycine cleavage system T protein (aminomethyltransferase): NNRS527_00186; glycine cleavage system H protein: NNRS527_00185.

## Reaction sequence 2 (genes listed for only part of it)
(1) Acetyl-CoA + Oxaloacetate <=> Citrate. Citrate + CoA <=> Acetyl-CoA + H2O + Oxaloacetate (R00351, EC 2.3.3.1, 2.3.3.5). Catalysed by citrate synthase: NNRS527_00845; 2-methylcitrate synthase: NNRS527_00855.
(2) Citrate <=> cis-Aconitate. Citrate <=> cis-Aconitate + H2O (R01325, EC 4.2.1.3). Catalysed by aconitate hydratase A / 2-methylisocitrate dehydratase: NNRS527_00861, NNRS527_01398.
(3) cis-Aconitate <=> Isocitrate. Isocitrate <=> cis-Aconitate + H2O (R01900, EC 4.2.1.3). Catalysed by aconitate hydratase A / 2-methylisocitrate dehydratase: NNRS527_00861, NNRS527_01398.
(4) Isocitrate => Glyoxylate. Reaction R00479. No gene is listed for this step.
(5) Acetyl-CoA + Glyoxylate => (S)-Malate. L-Malyl-CoA <=> Acetyl-CoA + Glyoxylate (R00473, EC 4.1.3.24). Catalysed by malyl-CoA/(S)-citramalyl-CoA lyase: NNRS527_01104. Then: L-Malyl-CoA + H2O <=> (S)-Malate + CoA (R10612). No gene is listed for this reaction.
(6) (S)-Malate <=> Oxaloacetate. (S)-Malate + NAD+ <=> Oxaloacetate + NADH + H+ (R00342, EC 1.1.1.37). Catalysed by malate dehydrogenase: NNRS527_00853.

## Further reactions
L-erythro-3-Methylmalyl-CoA => Propanoyl-CoA + Glyoxylate. Propanoyl-CoA + Glyoxylate <=> L-erythro-3-Methylmalyl-CoA (R00934, EC 4.1.3.24). Catalysed by malyl-CoA/(S)-citramalyl-CoA lyase: NNRS527_01104.
(S)-Malate => L-Malyl-CoA. ATP + (S)-Malate + CoA <=> ADP + Orthophosphate + L-Malyl-CoA (R01256, EC 6.2.1.9). Catalysed by malate-CoA ligase subunit alpha: NNRS527_01106; malate-CoA ligase subunit beta: NNRS527_01105.
Glycolate => Glyoxylate. Glycolate + Acceptor <=> Glyoxylate + Reduced acceptor (R00476, EC 1.1.99.14). Catalysed by glycolate dehydrogenase FAD-linked subunit: NNRS527_00139; glycolate dehydrogenase FAD-binding subunit: NNRS527_00140; glycolate dehydrogenase iron-sulfur subunit: NNRS527_00141.
Glycolate <=> Glyoxylate. Glycolate + NAD+ <=> Glyoxylate + NADH + H+ (R00717, EC 1.1.1.29). Catalysed by glycerate dehydrogenase: NNRS527_02038.
L-Glutamate => L-Glutamine. ATP + L-Glutamate + Ammonia <=> ADP + Orthophosphate + L-Glutamine (R00253, EC 6.3.1.2). Catalysed by glutamine synthetase: NNRS527_02454.
D-Glycerate <=> 2-Hydroxy-3-oxopropanoate. D-Glycerate + NAD+ <=> 2-Hydroxy-3-oxopropanoate + NADH + H+ (R01745, EC 1.1.1.60). Catalysed by 2-hydroxy-3-oxopropionate reductase: NNRS527_00138.
D-Glycerate <=> 2-Hydroxy-3-oxopropanoate. D-Glycerate + NADP+ <=> 2-Hydroxy-3-oxopropanoate + NADPH + H+ (R01747, EC 1.1.1.60). Catalysed by 2-hydroxy-3-oxopropionate reductase: NNRS527_00138.
D-Glycerate => 2-Phospho-D-glycerate. D-Glycerate + ATP <=> 2-Phospho-D-glycerate + ADP (R08572, EC 2.7.1.165). Catalysed by glycerate 2-kinase: NNRS527_02385.
Acetate => Acetyl-CoA. ATP + Acetate + CoA <=> AMP + Diphosphate + Acetyl-CoA (R00235, EC 6.2.1.1). Catalysed by acetyl-CoA synthetase: NNRS527_02061.

Name of this pathway: Glyoxylate and dicarboxylate metabolism - Nitrosospira sp. NRS527
KEGG pathway niz00630
Class: Metabolism > Carbohydrate metabolism

## Modules complete in this genome
Glycine cleavage system (M00621)
